Target: GART
Organism: Homo sapiens
Evidence: text mining, prediction, high-throughput screens or automatic expansion of pathway diagrams; not curated as such by hand
Identifier: P22102
Protein name: Trifunctional purine biosynthetic protein adenosine-3

Text-mined or predicted regulation:
TFCP2 (Alpha-globin transcription factor CP2) induces transcription of GART [GEREDB; PMID 17902044]
Transcription factors without a cited paper, each regulates transcription of GART: CEBPA, MITF [PAZAR, DoRothEA confidence D]; E2F4 [ARACNe-GTEx, PAZAR, DoRothEA confidence D]; ETV1, ETV4, GLYR1, SMAD5, SP4, TGIF2, ZHX1 [ReMap, DoRothEA confidence D]; MYB [RegNetwork, TRED, DoRothEA confidence D]; NFYA [ARACNe-GTEx, ReMap, DoRothEA confidence C]; NFYB, RFX5 [ENCODE-proximal, ReMap, DoRothEA confidence D]; YY1, ZNF263 [ENCODE-proximal]